One subsystem of EMBL GEMs Fimbriimonas ginsengisoli Gsoil 348, a genome-scale metabolic model of Fimbriimonas ginsengisoli Gsoil 348: 8 reactions and 9 genes.
The model file names no subsystems; reactions are grouped by the subsystem or pathway that their identifiers have in BiGG, VMH, KEGG or MetaCyc, so a group may be only a fragment of its pathway.

reaction | equation | compartment | EC | gene rule | PMID
Glycerate kinase | ATP + (R)-Glycerate -> D-Glycerate 2-phosphate + ADP + H+ | cytosol | 2.7.1.31 | WP_025229035.1 | -
Phosphoglycerate dehydrogenase | 3-Phospho-D-glycerate + NAD+ -> 3-Phosphohydroxypyruvate + H+ + NADH | cytosol | 1.1.1.95 | WP_025225445.1 or WP_025226970.1 | -
Phosphoserine transaminase | 3-Phosphohydroxypyruvate + L-Glutamate -> 2-Oxoglutarate + O-Phospho-L-serine | cytosol | 2.6.1.52 | WP_025229719.1 | -
Phosphoserine phosphatase (L-serine) | H2O + O-Phospho-L-serine -> Phosphate + L-Serine | cytosol | 3.1.3.3 | - | -
Glycine hydroxymethyltransferase, reversible | L-Serine + 5,6,7,8-Tetrahydrofolate <-> Glycine + H2O + 5,10-Methylenetetrahydrofolate | cytosol | 2.1.2.1 | WP_025228843.1 | -
Glycine C-acetyltransferase | Acetyl-CoA + Glycine <-> L-2-Amino-3-oxobutanoate + CoA | cytosol | 2.3.1.37 | WP_038472305.1 | -
L-serine deaminase | L-Serine -> Ammonium + Pyruvate | cytosol | 4.3.1.19 | WP_025228685.1 or WP_038472302.1 | -
L-threonine dehydrogenase | NAD+ + L-Threonine -> L-2-Amino-3-oxobutanoate + H+ + NADH | cytosol | 1.1.1.103 | WP_025229501.1 | -

Genes: WP_025228843.1, WP_038472305.1, WP_025229035.1, WP_025225445.1, WP_025226970.1, WP_025229719.1, WP_025228685.1, WP_038472302.1, WP_025229501.1

Subsystem: Glycine and Serine Metabolism